Selenocysteinyl-tRNA(Sec) biosynthesis in Nitratireductor basaltis

Class: Aminoacyl-tRNA biosynthesis. Proteins placed by automatic annotation (unreviewed entries).

Sub-pathway: L-seryl-tRNA(Sec) from L-serine and tRNA(Sec)
Step 1 of 1: serine--tRNA ligase (EC 6.1.1.11). Genes: serS (EL18_00906, A0A084UA98)
  tRNA(Ser) + L-serine + ATP = L-seryl-tRNA(Ser) + AMP + diphosphate + H(+) [RHEA:12292]
  tRNA(Sec) + L-serine + ATP = L-seryl-tRNA(Sec) + AMP + diphosphate + H(+) [RHEA:42580]
